RNA processing > organelle machinery > pre-mRNA splicing > plastidial RNA splicing > group-II intron splicing > CRS2-CAF splicing factor complexes > component CAF
Aegilops tauschii, MapMan bin assignment (PLAZA 5.0)

Identifier: 16.11.4.1.1.9.2
Parent bin: RNA processing > organelle machinery > pre-mRNA splicing > plastidial RNA splicing > group-II intron splicing > CRS2-CAF splicing factor complexes

Genes assigned to this bin (2):
- AET3Gv20438300
- AET3Gv20435300
